Pentose phosphate pathway in Nitrosomonas ureae

Class: Carbohydrate degradation. Proteins placed by automatic annotation (unreviewed entries).

Sub-pathway: D-ribose 5-phosphate from D-ribulose 5-phosphate (non-oxidative stage)
Step 1 of 1: ribose-5-phosphate isomerase (EC 5.3.1.6). Genes: rpiA (SAMN05216406_101118, A0A1H9FWK3)
  aldehydo-D-ribose 5-phosphate = D-ribulose 5-phosphate [RHEA:14657]

Sub-pathway: D-ribulose 5-phosphate from D-glucose 6-phosphate (oxidative stage)
Step 2 of 3: 6-phosphogluconolactonase (EC 3.1.1.31). Genes: pgl (SAMN05216406_10477, A0A1H2DSG0)
  6-phospho-D-glucono-1,5-lactone + H2O = 6-phospho-D-gluconate + H(+) [RHEA:12556]
